Cell cycle > interphase > DNA replication > preinitiation > MCM replicative DNA helicase complex > MCM2 component
Ostreococcus lucimarinus, MapMan bin assignment (Mercator4 X4, Ensembl Plants 39)

Identifier: 13.2.2.1.2.1
Parent bin: Cell cycle > interphase > DNA replication > preinitiation > MCM replicative DNA helicase complex

Genes assigned to this bin (1):
- OSTLU_44312 (hypothetical protein)
